Organism: Thermanaerovibrio acidaminovorans DSM 6589. Proteins placed by automatic annotation (unreviewed entries).

Sub-pathway: L-leucine from 3-methyl-2-oxobutanoate
Step 1 of 4: 2-isopropylmalate synthase (EC 2.3.3.13). Genes: leuA (Taci_1609, D1B739)
  3-methyl-2-oxobutanoate + acetyl-CoA + H2O = (2S)-2-isopropylmalate + CoA + H(+) [RHEA:21524]
Step 2 of 4: 3-isopropylmalate dehydratase (EC 4.2.1.33). Genes: leuD (Taci_1365, D1B6F5), leuC (Taci_1366, D1B6F6), leuD (Taci_1367, D1B6F7), leuC (Taci_1610, D1B740), leuD (Taci_1611, D1B741)
  (2R,3S)-3-isopropylmalate = (2S)-2-isopropylmalate [RHEA:32287]
Step 4 of 4: branched-chain-amino-acid transaminase (EC 2.6.1.42). Genes: ilvE (Taci_1615, D1B745)
  L-isoleucine + 2-oxoglutarate = (S)-3-methyl-2-oxopentanoate + L-glutamate [RHEA:24801]
  L-leucine + 2-oxoglutarate = 4-methyl-2-oxopentanoate + L-glutamate [RHEA:18321]
  L-valine + 2-oxoglutarate = 3-methyl-2-oxobutanoate + L-glutamate [RHEA:24813]

Pathway: L-leucine biosynthesis (amino-acid biosynthesis) in Thermanaerovibrio acidaminovorans DSM 6589.
